Organism: Triticum dicoccoides
Source: MapMan bin assignment (PLAZA 5.0)

Subgroup 1 (8):
- LOC119290672 (endoplasmic reticulum-Golgi intermediate compartment protein 3-like)
- LOC119303426 (endoplasmic reticulum-Golgi intermediate compartment protein 3-like)
- LOC119355349 (endoplasmic reticulum-Golgi intermediate compartment protein 3-like)
- LOC119364472 (endoplasmic reticulum-Golgi intermediate compartment protein 3-like)
- LOC119312082 (endoplasmic reticulum-Golgi intermediate compartment protein 3-like)
- LOC119284601 (endoplasmic reticulum-Golgi intermediate compartment protein 3-like)
- LOC119285550 (endoplasmic reticulum-Golgi intermediate compartment protein 3-like)
- LOC119348757 (endoplasmic reticulum-Golgi intermediate compartment protein 3-like)

Subgroup 2 (2):
- LOC119303426 (endoplasmic reticulum-Golgi intermediate compartment protein 3-like)
- LOC119312082 (endoplasmic reticulum-Golgi intermediate compartment protein 3-like)

Subgroup 3 (2):
LOC119363451, TRIDC2AG029280

K/HDEL-signature (4):
LOC119287438, LOC119312811, TRIDC1AG051460, TRIDC1BG058700

Membrane (13):
TRIDC7AG040740 TRIDC2BG081500 TRIDC1BG008120 TRIDC3BG037940 TRIDC7BG049640 TRIDC3BG000100 TRIDC2AG017010 TRIDC5BG058570 TRIDC7AG057200 TRIDC6BG016470 TRIDC3AG003270 TRIDC7AG049330 TRIDC7BG030050

MapMan bin: Vesicle trafficking > Golgi-ER retrograde trafficking > protein cargo receptor activities
Identifier: 22.2.2
Parent bin: Vesicle trafficking > Golgi-ER retrograde trafficking
Child terms with annotated genes: Vesicle trafficking > Golgi-ER retrograde trafficking > protein cargo receptor activities > cargo receptor (ERV-A) (8); Vesicle trafficking > Golgi-ER retrograde trafficking > protein cargo receptor activities > cargo receptor (ERV-B) (2); Vesicle trafficking > Golgi-ER retrograde trafficking > protein cargo receptor activities > cargo receptor (PDI-C) (2); Vesicle trafficking > Golgi-ER retrograde trafficking > protein cargo receptor activities > K/HDEL-signature cargo receptor (ERD2) (4); Vesicle trafficking > Golgi-ER retrograde trafficking > protein cargo receptor activities > membrane protein cargo receptor (RER1) (13)
